EMBL GEMs Hyphomicrobium facile DSM 1565: Nucleotides
Organism: Hyphomicrobium facile DSM 1565
4 reactions and 3 genes.
The model file names no subsystems; reactions are grouped by the subsystem or pathway that their identifiers have in BiGG, VMH, KEGG or MetaCyc, so a group may be only a fragment of its pathway.

1. Adenylate kinase (d form)
   DAMP + DATP <-> 2 DADP  (cytosol)
   Genes: WP_092866865.1

2. Adenylate kinase
   CMP + CTP <-> 2 CDP  (cytosol)
   Genes: WP_092866865.1

3. Adenylate kinase
   CTP + DCMP <-> CDP + DCDP  (cytosol)
   Genes: WP_092866865.1

4. Sulfate adenylyltransferase, EC 2.7.7.4
   ATP + H+ + Sulfate -> Adenosine 5'-phosphosulfate + Diphosphate  (cytosol)
   Genes: WP_092868833.1 and WP_092869367.1

Genes: WP_092866865.1, WP_092868833.1, WP_092869367.1